C5-Branched dibasic acid metabolism - Cytobacillus pseudoceanisediminis
KEGG pathway cpss00660
Organism: Cytobacillus pseudoceanisediminis (Prokaryotes > Bacteria > Bacilli > Cytobacillus)
Derived from the reference map by orthology, which does not show that the pathway is active here.
Only part of this genome's gene assignments is listed here.
Class: Metabolism > Carbohydrate metabolism

## Reactions
(R)-2-Methylmalate <=> 2-Methylmaleate. (R)-2-Methylmalate <=> 2-Methylmaleate + H2O (R03896, EC 4.2.1.35). Catalysed by 3-isopropylmalate/(R)-2-methylmalate dehydratase large subunit: leuC (M5V91_07740), leuC (M5V91_27500); 3-isopropylmalate/(R)-2-methylmalate dehydratase small subunit: leuD (M5V91_07745), leuD (M5V91_27505).
2-Methylmaleate <=> D-erythro-3-Methylmalate. 2-Methylmaleate + H2O <=> D-erythro-3-Methylmalate (R03898, EC 4.2.1.35). Catalysed by 3-isopropylmalate/(R)-2-methylmalate dehydratase large subunit: leuC; 3-isopropylmalate/(R)-2-methylmalate dehydratase small subunit: leuD.
Pyruvate => (S)-2-Acetolactate. (S)-2-Acetolactate + CO2 <=> 2 Pyruvate (R00226, EC 2.2.1.6). Catalysed by acetolactate synthase I/II/III large subunit: M5V91_06980; acetolactate synthase I/III small subunit: ilvN (M5V91_27480).
Itaconate <=> Itaconyl-CoA. ATP + Itaconate + CoA <=> ADP + Orthophosphate + Itaconyl-CoA (R02404, EC 6.2.1.5). Catalysed by succinyl-CoA synthetase alpha subunit: sucD (M5V91_11905); succinyl-CoA synthetase beta subunit: sucC (M5V91_11910).
